Organism: Xenopus tropicalis

Receptors in cell-cell communication lists:
1. dag1: listed by ConnectomeDB2025; inferred from the human pair; PMID 16709410, 7925941
2. itga3: listed by ConnectomeDB2025; inferred from the human pair; PMID 9624186
3. itga6: listed by ConnectomeDB2025; inferred from the human pair; PMID 10585296, 7699012
4. itga7: listed by ConnectomeDB2025; inferred from the human pair; PMID 11278916, 16413178, 1839357
5. itgb1: listed by ConnectomeDB2025; inferred from the human pair; PMID 10585296, 11278916, 16413178, 9624186
6. itgb4: listed by ConnectomeDB2025; inferred from the human pair; PMID 16413178, 7699012, 7721947
7. itgb8: listed by ConnectomeDB2025; inferred from the human pair; PMID 7542940

Ligand: lamb1